L-isoleucine biosynthesis in Algorimicrobium algoritergicola

Class: Amino-acid biosynthesis. Proteins placed by automatic annotation (unreviewed entries).

Sub-pathway: 2-oxobutanoate from L-threonine
Step 1 of 1: threonine ammonia-lyase (EC 4.3.1.19). Genes: ilvA (ES675_00815, A0A5D0QZM1)
  L-threonine = 2-oxobutanoate + NH4(+) [RHEA:22108]

Sub-pathway: L-isoleucine from 2-oxobutanoate
Step 1 of 4: acetolactate synthase (EC 2.2.1.6). Genes: ilvN (ES675_00805, A0A5D0QZN6), ilvB (ES675_00800, A0A5D0R0U1)
  2 pyruvate + H(+) = (2S)-2-acetolactate + CO2 [RHEA:25249]
Step 3 of 4: dihydroxy-acid dehydratase (EC 4.2.1.9). Genes: ilvD (ES675_00795, A0A5D0R1Y0)
  (2R)-2,3-dihydroxy-3-methylbutanoate = 3-methyl-2-oxobutanoate + H2O [RHEA:24809]
  (2R,3R)-2,3-dihydroxy-3-methylpentanoate = (S)-3-methyl-2-oxopentanoate + H2O [RHEA:27694]
Step 4 of 4: branched-chain-amino-acid transaminase (EC 2.6.1.42). Genes: ES675_12745 (A0A5D0QS99)
  L-leucine + 2-oxoglutarate = 4-methyl-2-oxopentanoate + L-glutamate [RHEA:18321]
  L-isoleucine + 2-oxoglutarate = (S)-3-methyl-2-oxopentanoate + L-glutamate [RHEA:24801]
  L-valine + 2-oxoglutarate = 3-methyl-2-oxobutanoate + L-glutamate [RHEA:24813]
Step 4 of 4: branched-chain-amino-acid transaminase (EC 2.6.1.42). Genes: ilvE (ES675_00790, A0A5D0QZQ2)
  L-isoleucine + 2-oxoglutarate = (S)-3-methyl-2-oxopentanoate + L-glutamate [RHEA:24801]
  L-leucine + 2-oxoglutarate = 4-methyl-2-oxopentanoate + L-glutamate [RHEA:18321]
  L-valine + 2-oxoglutarate = 3-methyl-2-oxobutanoate + L-glutamate [RHEA:24813]

Not placed at a step:
Other members. Genes: ilvC (ES675_00810, A0A5D0R1I8)
